# RNA processing > organelle machinery > pre-mRNA splicing > mitochondrial RNA splicing > splicing factor (SLO3)

Organism: Malus domestica
Source: MapMan bin assignment (PLAZA 5.0)

Genes assigned to this bin (2):
- MD11G1035500
- MD03G1030500

Identifier: 16.11.4.2.6
Parent bin: RNA processing > organelle machinery > pre-mRNA splicing > mitochondrial RNA splicing
